Cellular respiration > oxidative phosphorylation > ATP synthase complex > peripheral MF1 subcomplex > subunit beta
Oryza sativa ssp. japonica, MapMan bin assignment (PLAZA 5.0)

Identifier: 2.4.6.2.2
Parent bin: Cellular respiration > oxidative phosphorylation > ATP synthase complex > peripheral MF1 subcomplex

Genes assigned to this bin (2):
- LOC4324151 (ATP synthase subunit beta, mitochondrial-like)
- LOC4339546 (ATP synthase subunit beta, mitochondrial-like)
